Regulon: OPUNC06G23830 targets (part 1 of 2)
Species: Oryza punctata
Database: PlantRegMap
Method: promoter scan with the factor's binding motif, no further support

Genes with the motif in their promoter (2820):
OPUNC05G20490 OPUNC02G03160 OPUNC08G04200 OPUNC12G11610 OPUNC10G10930 OPUNC08G05320 OPUNC02G11440 OPUNC04G22720 OPUNC08G05620 EPlOPUG00000000099 OPUNC09G10250 OPUNC03G34530 OPUNC02G19080 OPUNC05G02190 OPUNC11G02960 OPUNC07G08630 OPUNC05G00570 OPUNC04G01840 OPUNC03G02010 OPUNC11G19850 OPUNC05G02580 EPlOPUG00000005148 OPUNC01G43000 OPUNC12G09500 OPUNC05G21810
OPUNC12G13600 EPlOPUG00000004867 OPUNC04G01640 OPUNC02G11480 OPUNC02G32320 OPUNC09G10600 OPUNC01G26450 OPUNC11G07510 OPUNC10G11840 OPUNC01G23550 OPUNC09G13980 OPUNC02G06240 OPUNC07G10670 OPUNC03G36300 OPUNC01G06020 OPUNC09G00120 OPUNC07G14240 OPUNC07G22960 OPUNC04G19500 OPUNC03G31110 OPUNC01G27900 OPUNC05G03850 OPUNC12G15070 OPUNC03G25770 EPlOPUG00000000914
OPUNC02G09820 OPUNC11G00420 OPUNC08G02200 OPUNC01G11610 OPUNC03G00680 OPUNC12G01430 OPUNC02G17510 OPUNC10G07610 OPUNC05G11890 OPUNC04G15570 OPUNC12G15190 OPUNC12G02520 OPUNC01G36180 OPUNC12G05450 OPUNC03G28010 OPUNC07G24270 OPUNC12G10810 EPlOPUG00000001364 OPUNC01G22930 OPUNC09G06780 EPlOPUG00000003636 EPlOPUG00000005155 OPUNC04G25630 OPUNC11G11570 OPUNC06G03390
OPUNC11G14700 OPUNC02G18930 OPUNC11G17150 EPlOPUG00000001317 OPUNC10G03110 OPUNC05G13510 OPUNC11G16690 OPUNC06G00300 OPUNC05G06910 OPUNC03G07050 OPUNC02G26660 OPUNC04G21860 OPUNC01G16340 OPUNC06G19980 OPUNC05G12570 OPUNC12G01560 OPUNC09G06590 OPUNC03G24280 OPUNC06G23010 OPUNC11G12440 OPUNC04G12460 OPUNC04G02700 OPUNC06G19840 OPUNC06G01160 EPlOPUG00000001336
OPUNC07G09050 EPlOPUG00000005012 OPUNC01G21010 OPUNC06G03260 OPUNC12G03380 OPUNC08G07500 OPUNC10G10100 OPUNC05G16390 OPUNC01G12910 OPUNC02G08500 OPUNC04G23610 OPUNC12G18210 OPUNC05G12480 OPUNC03G07550 OPUNC04G02320 OPUNC01G09200 OPUNC02G25550 OPUNC11G20050 EPlOPUG00000001055 OPUNC05G06200 OPUNC03G13650 OPUNC07G03780 OPUNC04G11590 OPUNC09G08650 EPlOPUG00000001321
OPUNC11G06280 OPUNC09G00480 EPlOPUG00000002717 OPUNC10G09550 OPUNC05G22460 OPUNC07G05830 OPUNC06G24540 OPUNC09G05610 OPUNC08G08240 OPUNC01G35850 OPUNC01G36400 OPUNC10G14070 OPUNC09G09840 OPUNC10G06350 OPUNC06G17170 OPUNC01G02200 OPUNC03G29150 OPUNC02G09400 OPUNC06G15660 OPUNC06G16010 OPUNC02G34590 OPUNC11G07540 OPUNC02G19170 EPlOPUG00000002565 OPUNC07G03070
EPlOPUG00000000643 OPUNC02G35630 OPUNC12G10800 OPUNC08G18230 OPUNC01G01660 OPUNC05G18230 OPUNC11G11290 OPUNC04G10570 OPUNC12G10820 EPlOPUG00000002108 EPlOPUG00000003114 OPUNC06G08030 OPUNC06G16250 OPUNC03G11670 OPUNC03G28480 OPUNC01G19500 OPUNC05G04770 OPUNC01G41540 OPUNC08G03050 OPUNC04G01190 OPUNC12G11490 OPUNC02G35150 OPUNC03G31230 OPUNC06G06460 OPUNC12G10770
OPUNC08G20950 OPUNC01G02270 OPUNC07G15120 OPUNC07G23160 OPUNC05G12140 OPUNC01G03790 EPlOPUG00000004421 OPUNC03G27400 OPUNC04G08280 OPUNC02G14740 OPUNC03G13530 OPUNC08G11990 OPUNC12G08950 OPUNC01G12740 OPUNC03G12870 OPUNC06G14030 OPUNC04G12580 OPUNC04G04830 OPUNC08G04140 OPUNC08G09060 OPUNC03G17880 OPUNC07G03770 OPUNC05G09670 OPUNC06G11800 OPUNC06G13400
OPUNC02G08430 OPUNC01G03890 OPUNC01G44770 OPUNC10G03740 OPUNC05G03560 OPUNC02G31900 OPUNC08G20740 OPUNC11G18680 OPUNC10G11130 OPUNC02G16490 OPUNC07G11840 OPUNC03G04490 OPUNC10G10890 OPUNC06G11020 OPUNC09G09790 OPUNC05G24640 OPUNC08G16620 OPUNC07G12830 OPUNC11G07040 OPUNC02G04390 OPUNC04G02250 OPUNC06G14020 OPUNC03G14790 OPUNC02G06890 OPUNC03G27390
OPUNC10G12660 OPUNC12G15210 OPUNC08G03310 OPUNC06G13170 OPUNC06G07330 OPUNC01G21220 OPUNC01G12520 OPUNC08G21470 EPlOPUG00000003848 OPUNC02G19060 OPUNC09G00360 OPUNC10G13710 OPUNC05G18780 OPUNC09G09390 OPUNC08G06620 OPUNC03G21030 OPUNC04G15060 OPUNC06G13120 OPUNC06G14150 EPlOPUG00000002027 OPUNC12G13800 OPUNC01G14460 OPUNC01G35400 OPUNC03G36380 OPUNC01G23410
OPUNC07G11130 OPUNC03G16560 OPUNC08G12590 OPUNC07G21070 OPUNC09G18640 EPlOPUG00000003984 OPUNC09G00020 OPUNC03G19040 OPUNC04G01680 OPUNC05G05950 OPUNC12G16430 OPUNC05G10390 OPUNC09G05190 OPUNC07G11190 OPUNC01G09190 OPUNC04G17480 OPUNC07G00810 OPUNC01G40380 OPUNC01G15370 OPUNC05G06120 OPUNC03G03270 OPUNC11G18600 OPUNC02G10700 OPUNC02G30150 OPUNC07G00620
OPUNC08G04530 OPUNC03G04480 OPUNC02G06160 OPUNC08G06440 OPUNC08G03140 OPUNC01G04470 OPUNC11G11550 OPUNC12G15940 EPlOPUG00000005191 OPUNC12G03980 OPUNC07G08910 OPUNC10G03530 OPUNC04G25750 OPUNC05G20090 OPUNC03G07280 OPUNC01G41920 OPUNC03G20100 OPUNC02G34980 OPUNC10G06280 OPUNC02G16790 OPUNC08G14170 EPlOPUG00000000585 EPlOPUG00000000351 OPUNC05G13350 OPUNC09G12670
OPUNC12G11160 OPUNC02G30980 OPUNC08G10910 OPUNC01G16630 OPUNC12G03450 OPUNC05G03810 OPUNC07G01110 OPUNC01G07620 OPUNC10G12960 OPUNC05G21340 OPUNC03G14160 OPUNC10G02080 OPUNC03G14180 OPUNC02G09740 OPUNC06G13220 OPUNC08G05960 OPUNC03G23270 OPUNC01G07230 OPUNC06G18630 OPUNC02G06950 OPUNC03G19990 OPUNC12G10980 OPUNC02G11560 OPUNC03G32270 OPUNC11G06570
OPUNC05G00450 OPUNC06G25440 OPUNC04G22640 OPUNC01G38880 OPUNC02G10360 OPUNC04G05700 OPUNC01G28190 OPUNC08G00530 OPUNC11G03810 OPUNC11G05630 OPUNC08G06990 OPUNC03G17110 OPUNC03G30140 OPUNC04G11180 OPUNC02G32040 OPUNC07G15130 OPUNC12G06910 OPUNC03G00750 OPUNC07G04400 OPUNC01G05340 OPUNC01G14550 OPUNC11G14120 OPUNC12G01740 OPUNC08G18860 OPUNC05G04000
OPUNC03G13480 OPUNC03G01720 OPUNC07G12440 OPUNC05G15110 OPUNC06G19610 OPUNC03G38500 OPUNC02G02750 OPUNC10G06110 OPUNC08G10830 OPUNC07G11860 OPUNC08G18460 OPUNC05G25560 OPUNC09G04170 OPUNC02G05620 OPUNC07G09450 OPUNC02G35600 OPUNC10G17040 OPUNC06G04290 OPUNC01G27320 OPUNC06G22610 OPUNC02G01730 EPlOPUG00000001954 OPUNC09G03150 OPUNC02G13850 OPUNC08G06120
OPUNC07G14410 OPUNC02G04150 OPUNC09G09830 OPUNC02G05940 OPUNC10G03210 OPUNC05G13920 OPUNC04G05580 OPUNC08G03990 OPUNC09G16790 OPUNC06G04020 OPUNC03G11560 OPUNC09G18440 EPlOPUG00000004770 EPlOPUG00000003325 OPUNC01G15970 OPUNC10G04500 OPUNC02G20050 EPlOPUG00000003570 OPUNC07G24460 OPUNC08G07860 OPUNC02G04920 EPlOPUG00000005178 OPUNC02G13660 OPUNC03G37140 OPUNC04G28280
OPUNC03G21210 OPUNC05G06480 OPUNC04G21530 OPUNC05G25480 OPUNC06G23180 OPUNC05G19380 OPUNC06G16680 OPUNC09G07980 OPUNC03G13510 OPUNC12G04710 OPUNC06G18850 OPUNC08G05940 OPUNC05G02430 OPUNC04G22610 OPUNC01G12320 OPUNC01G41690 OPUNC08G11600 OPUNC09G12730 OPUNC02G17460 OPUNC04G23140 OPUNC06G03250 OPUNC06G07040 OPUNC06G00270 OPUNC04G26650 OPUNC10G06790
OPUNC03G27170 OPUNC05G23170 OPUNC06G17100 OPUNC01G33400 OPUNC09G13500 OPUNC02G11030 OPUNC03G15340 OPUNC12G10530 OPUNC09G14300 OPUNC02G15480 OPUNC05G06170 OPUNC04G04250 OPUNC04G02400 OPUNC11G06850 EPlOPUG00000003039 OPUNC08G09990 OPUNC01G28970 EPlOPUG00000001980 OPUNC07G11950 OPUNC01G08180 EPlOPUG00000005182 OPUNC12G18510 OPUNC08G09510 OPUNC03G38260 OPUNC09G12760
OPUNC03G09410 OPUNC11G19230 OPUNC06G20880 OPUNC07G11320 OPUNC10G14020 OPUNC02G17320 OPUNC02G05560 OPUNC03G15810 OPUNC11G07740 OPUNC06G18430 EPlOPUG00000002805 OPUNC01G12140 OPUNC02G17130 OPUNC10G16350 OPUNC01G25200 OPUNC03G19450 OPUNC01G02760 OPUNC03G30820 OPUNC01G39140 OPUNC08G11140 OPUNC07G22270 OPUNC03G07410 OPUNC06G07430 OPUNC04G01460 OPUNC12G18160
OPUNC08G17710 OPUNC08G01510 OPUNC01G17400 OPUNC01G42440 OPUNC08G11500 EPlOPUG00000004117 OPUNC12G07560 OPUNC07G20900 OPUNC03G35480 OPUNC05G18390 OPUNC01G00120 OPUNC05G19870 OPUNC09G01120 OPUNC08G17660 OPUNC08G02020 EPlOPUG00000001743 OPUNC08G04010 OPUNC06G21180 OPUNC03G12030 EPlOPUG00000000736 OPUNC10G18140 OPUNC09G03870 OPUNC01G16220 OPUNC08G15130 EPlOPUG00000002146
OPUNC05G03740 OPUNC06G06490 OPUNC07G25650 OPUNC05G17370 OPUNC10G03750 OPUNC11G17940 OPUNC05G24110 OPUNC03G16760 OPUNC12G12830 OPUNC06G24210 OPUNC08G13420 OPUNC01G42390 EPlOPUG00000000750 OPUNC04G20980 EPlOPUG00000002288 OPUNC11G03410 OPUNC04G07130 OPUNC10G04700 OPUNC08G07930 EPlOPUG00000001306 OPUNC02G18410 OPUNC07G10890 OPUNC08G19650 OPUNC12G05980 OPUNC04G08350
OPUNC05G22700 OPUNC03G05320 OPUNC03G07090 OPUNC01G39970 OPUNC05G06930 OPUNC12G09790 OPUNC02G17790 OPUNC11G00040 OPUNC01G03880 OPUNC11G19090 OPUNC04G04300 OPUNC01G39770 OPUNC06G19160 OPUNC09G08000 OPUNC05G04920 OPUNC06G19990 OPUNC02G01260 OPUNC12G11890 OPUNC08G03800 EPlOPUG00000003029 OPUNC08G05470 OPUNC09G07630 OPUNC02G29520 OPUNC02G35160 OPUNC03G20550
OPUNC12G03140 OPUNC02G32490 OPUNC05G19950 OPUNC07G03160 EPlOPUG00000004670 OPUNC12G14430 OPUNC07G01430 OPUNC04G02410 OPUNC09G16950 OPUNC05G00720 OPUNC05G13850 OPUNC05G05760 OPUNC10G13970 PFP-ALPHA OPUNC05G12750 OPUNC11G11790 OPUNC09G09900 OPUNC01G10970 OPUNC03G20990 OPUNC02G04500 OPUNC03G33090 OPUNC08G17740 OPUNC08G03680 EPlOPUG00000002693 OPUNC03G29950
OPUNC07G21780 OPUNC09G12490 OPUNC11G00220 OPUNC07G07850 OPUNC03G16190 OPUNC07G04150 OPUNC06G11490 OPUNC02G20290 OPUNC01G17390 OPUNC01G23440 OPUNC09G03960 OPUNC01G39370 OPUNC11G00830 OPUNC09G04410 EPlOPUG00000001519 OPUNC07G09170 OPUNC07G01040 OPUNC12G06180 OPUNC05G08650 OPUNC03G31090 OPUNC01G37350 OPUNC04G09770 OPUNC11G15740 OPUNC02G12320 OPUNC01G01570
OPUNC11G09930 OPUNC04G09810 OPUNC08G04630 EPlOPUG00000001682 OPUNC08G00180 OPUNC12G17900 OPUNC02G13230 OPUNC05G05850 OPUNC09G13230 OPUNC01G07860 EPlOPUG00000001082 OPUNC08G14960 OPUNC11G03340 OPUNC11G12250 OPUNC12G18380 OPUNC05G23220 OPUNC11G19940 OPUNC04G11780 EPlOPUG00000004717 OPUNC06G00520 OPUNC02G32390 OPUNC03G07430 OPUNC01G38330 OPUNC10G07790 OPUNC09G17280
EPlOPUG00000001052 OPUNC05G01560 OPUNC01G11490 OPUNC01G06670 OPUNC10G08900 EPlOPUG00000000905 OPUNC08G01880 OPUNC01G35610 OPUNC02G33740 OPUNC01G25020 OPUNC04G22750 OPUNC12G16710 OP_Ba0089L24.35 OPUNC08G16410 OPUNC08G05840 OPUNC02G18140 OPUNC07G25410 OPUNC04G19650 OPUNC06G14670 OPUNC04G10200 OPUNC06G22310 OPUNC06G03400 OPUNC07G12900 OPUNC02G26070 OPUNC07G10080
OPUNC07G03930 EPlOPUG00000003486 OPUNC03G16410 EPlOPUG00000002100 OPUNC03G05660 OPUNC02G00580 OPUNC01G19350 OPUNC11G12020 OPUNC01G15710 OPUNC01G11150 OPUNC07G17700 OPUNC12G00110 OPUNC04G10930 OPUNC03G00790 OPUNC01G00290 OPUNC08G21450 OPUNC02G05410 EPlOPUG00000004161 OPUNC12G11930 OPUNC09G00710 OPUNC09G12570 EPlOPUG00000003477 OPUNC07G20160 OPUNC04G08990 OPUNC07G21840
OPUNC02G28810 OPUNC09G05620 OPUNC02G07770 OPUNC01G30950 OPUNC04G25300 OPUNC06G02250 OPUNC06G25930 OPUNC07G22280 OPUNC02G09260 OPUNC12G07910 OPUNC03G03570 OPUNC01G28900 OPUNC08G03150 OPUNC03G21600 OPUNC04G20480 OPUNC01G31270 OPUNC04G03140 OPUNC09G06830 OPUNC03G24990 OPUNC01G39590 OPUNC06G13280 OPUNC06G14000 EPlOPUG00000002367 OPUNC12G03280 OPUNC06G10150
OPUNC11G13690 OPUNC03G17230 OPUNC05G17310 OPUNC01G22920 OPUNC08G12970 OPUNC02G22280 EPlOPUG00000002683 OPUNC03G08310 OPUNC01G42350 OPUNC10G09330 OPUNC07G10310 OPUNC12G17670 OPUNC02G24990 OPUNC12G00280 OPUNC05G03160 OPUNC05G15360 OPUNC10G14050 OPUNC11G01770 OPUNC01G43960 OPUNC03G23540 OPUNC09G00810 OPUNC04G16870 OPUNC05G22900 OPUNC01G00020 OPUNC03G26960
OPUNC02G32060 OPUNC07G12610 OPUNC03G23160 OPUNC12G13950 OPUNC01G16120 OPUNC08G09670 OPUNC08G13140 OPUNC01G14980 OPUNC02G04240 OPUNC08G18550 OPUNC07G00820 OPUNC01G10060 OPUNC08G04740 OPUNC06G19240 OPUNC12G17290 OPUNC02G20630 OPUNC02G04010 OPUNC12G06450 OPUNC11G12000 OPUNC04G01370 EPlOPUG00000002924 OPUNC01G26190 OPUNC09G04530 OPUNC12G10500 OPUNC05G12690
OPUNC10G15500 OPUNC07G17530 OPUNC04G19480 OPUNC10G06960 OPUNC08G01540 EPlOPUG00000005169 OPUNC10G02620 P14 OPUNC11G19160 OPUNC11G10180 OPUNC04G15260 OPUNC02G19860 OPUNC03G13250 EPlOPUG00000000111 OPUNC08G00910 OPUNC07G04590 OPUNC05G13470 EPlOPUG00000001922 OPUNC11G06960 OPUNC09G14520 OPUNC07G23750 OPUNC12G01200 OPUNC09G00290 OPUNC11G00050 EPlOPUG00000001394
OPUNC11G04440 OPUNC05G14590 OPUNC08G08270 OPUNC11G04000 OPUNC12G10740 OPUNC04G05130 OPUNC07G08320 OPUNC09G08770 OPUNC06G23970 OPUNC04G01910 OPUNC12G03830 OPUNC04G01770 OPUNC07G20950 OPUNC04G26390 OPUNC03G38240 OPUNC10G16920 EPlOPUG00000003231 OPUNC06G19050 OPUNC01G20270 OPUNC06G02680 OPUNC01G39540 OPUNC01G02390 OPUNC05G17720 OPUNC10G03620 OPUNC02G18380
OPUNC12G12460 OPUNC06G16910 OPUNC11G06220 OPUNC07G23530 OPUNC05G24760 OPUNC10G09510 OPUNC01G23840 OPUNC07G04200 OPUNC11G01540 OPUNC07G20230 OPUNC04G20440 EPlOPUG00000004532 OPUNC08G19450 OPUNC12G14860 OPUNC04G01240 OPUNC01G17080 OPUNC12G01820 OPUNC02G29510 OPUNC11G12650 EPlOPUG00000000535 OPUNC06G25510 COQ5 OPUNC01G17850 OPUNC11G10060 OPUNC10G07650
OPUNC01G44640 OPUNC11G05480 OPUNC01G01030 OPUNC02G26860 OPUNC02G09620 OP_Ba0089L24.41 OPUNC02G27770 OPUNC11G08730 OPUNC03G17270 OPUNC09G07070 OPUNC06G19820 OPUNC08G13050 OPUNC12G14250 EPlOPUG00000002408 OPUNC07G04860 OPUNC04G17160 OPUNC04G19770 OPUNC01G15870 EPlOPUG00000005076 OPUNC01G38700 OPUNC08G09730 OPUNC01G02950 OPUNC08G11320 OPUNC04G07180 OPUNC11G10780
OPUNC04G28410 OPUNC04G25460 OPUNC10G08940 OPUNC02G12000 OPUNC03G01140 OPUNC02G18720 OPUNC04G27410 OPUNC01G21060 OPUNC05G23240 EPlOPUG00000002674 OPUNC12G13270 OPUNC05G02810 EPlOPUG00000003359 OPUNC12G10940 OPUNC03G02900 EPlOPUG00000002675 OPUNC01G14970 EPlOPUG00000002025 OPUNC12G07340 OPUNC02G13180 OPUNC03G18790 OPUNC05G09010 OPUNC03G38480 OPUNC03G10790 OPUNC02G09600
OPUNC03G19550 EPlOPUG00000002673 OPUNC04G23460 OPUNC09G12200 OPUNC04G20490 OPUNC12G09850 EPlOPUG00000000708 OPUNC12G03060 OPUNC08G01030 OPUNC07G20760 OPUNC03G06010 OPUNC05G00420 OPUNC04G00620 OPUNC02G11530 OPUNC01G41680 OPUNC10G09490 EPlOPUG00000004345 OPUNC10G12470 OPUNC05G17340 OPUNC12G15260 OPUNC01G43580 OPUNC08G20650 OPUNC11G04750 OPUNC06G15880 OPUNC07G20580
OPUNC06G15150 OPUNC03G28430 OPUNC06G17740 OPUNC01G35390 OPUNC09G15940 OPUNC01G17090 OPUNC04G11090 OPUNC05G09000 EPlOPUG00000002974 OPUNC08G16790 EPlOPUG00000002156 OPUNC04G10220 OPUNC06G18560 OPUNC08G14390 OPUNC03G33250 OPUNC06G12150 OPUNC09G15380 OPUNC01G08330 OPUNC01G44170 OPUNC08G00120 OPUNC02G14760 OPUNC10G07660 OPUNC09G07050 OPUNC03G37380 OPUNC08G15870
EPlOPUG00000001887 OPUNC03G15220 OPUNC08G21930 OPUNC11G12420 OPUNC03G37460 OPUNC03G36640 OPUNC02G13940 OPUNC11G10960 OPUNC01G05060 OPUNC08G02500 OPUNC06G01200 OPUNC01G34150 OPUNC02G14340 OPUNC04G03070 OPUNC02G13530 OPUNC07G07880 OPUNC04G24570 OPUNC06G11350 EPlOPUG00000002871 OPUNC10G10510 OPUNC08G21710 OPUNC11G16810 OPUNC04G10420 OPUNC06G11890 OPUNC08G03560
OPUNC02G16380 OPUNC12G11710 OPUNC02G04530 OPUNC06G03240 OPUNC07G24620 OPUNC02G34690 OPUNC03G16020 OPUNC05G15130 OPUNC09G08810 OPUNC05G13790 EPlOPUG00000000112 OPUNC02G20870 OPUNC08G18880 OPUNC02G15850 OPUNC08G21490 OPUNC06G06750 OPUNC02G03270 OPUNC10G06430 OPUNC05G02690 OPUNC10G07600 OPUNC06G16430 EPlOPUG00000004579 OPUNC07G02270 OPUNC09G18360 OPUNC03G04290
OPUNC04G00170 OPUNC02G13060 OPUNC03G38620 OPUNC03G32660 OPUNC09G10610 OPUNC06G24770 OPUNC02G27950 OPUNC12G16350 OPUNC07G06830 OPUNC03G22130 OPUNC02G24160 OPUNC06G19760 OPUNC08G06170 OPUNC10G13840 OPUNC02G07220 OPUNC08G20200 OPUNC06G16130 OPUNC02G00480 OPUNC09G13040 OPUNC09G04330 EPlOPUG00000003560 OPUNC01G10140 OPUNC01G08280 OPUNC11G02260 EPlOPUG00000000001
OPUNC05G03150 OPUNC02G17610 EPlOPUG00000002066 OPUNC03G31740 OPUNC08G04370 OPUNC06G07000 OPUNC03G26590 OPUNC12G02020 OPUNC10G08100 OPUNC05G23260 OPUNC04G05250 OPUNC02G08170 OPUNC01G04320 OPUNC07G08690 OPUNC07G11420 OPUNC03G38950 OPUNC07G25640 OPUNC01G35410 OPUNC03G26200 OPUNC10G09040 OPUNC01G21140 EPlOPUG00000002986 OPUNC01G21130 OPUNC11G16700 OPUNC04G21260
OPUNC04G07150 OPUNC06G22480 OPUNC08G08420 OPUNC10G04030 OPUNC01G06410 OPUNC02G04840 OPUNC12G06920 OPUNC02G05020 OPUNC01G15960 EPlOPUG00000002459 OPUNC10G03910 OPUNC09G07030 OPUNC10G06580 OPUNC06G17950 OPUNC03G20350 OPUNC08G05150 OPUNC12G06890 OPUNC09G00510 OPUNC12G14810 OPUNC04G16440 OPUNC06G05410 OPUNC12G15330 EPlOPUG00000002912 OPUNC06G15810 OPUNC06G12400
OPUNC08G00580 OPUNC02G29190 OPUNC03G19840 OPUNC08G10520 EPlOPUG00000003481 EPlOPUG00000003941 EPlOPUG00000000908 OPUNC08G10040 OPUNC02G05770 OPUNC05G02670 EPlOPUG00000000915 OPUNC10G07240 OPUNC05G00410 OPUNC04G00530 OPUNC03G35910 OPUNC03G19410 OPUNC03G33780 OPUNC01G43450 OPUNC01G02730 OPUNC01G13440 OPUNC09G16140 OPUNC06G00330 OPUNC04G11260 OPUNC01G18710 OPUNC01G22130
OPUNC04G10120 OPUNC12G07780 OPUNC02G13100 OPUNC05G10480 OPUNC06G12100 OPUNC06G07200 OPUNC07G10630 OPUNC05G20610 OPUNC01G20010 OPUNC12G18540 OPUNC04G13750 OPUNC07G04430 OPUNC06G17480 OPUNC10G12070 OPUNC12G00840 OPUNC03G38370 EPlOPUG00000002640 EPlOPUG00000000558 OPUNC11G04630 OPUNC08G18940 OPUNC03G29740 EPlOPUG00000001956 OPUNC07G15980 OPUNC05G18750 OPUNC06G19220
OPUNC09G07060 OPUNC05G06280 OPUNC04G17930 OPUNC01G01040 OPUNC01G00250 OPUNC02G04770 OPUNC03G16780 OPUNC05G00240 OPUNC10G00120 OPUNC01G33540 OPUNC10G14230 OPUNC02G26120 OPUNC04G18530 OPUNC08G01610 OPUNC11G10620 OPUNC01G18010 OPUNC08G02660 OPUNC11G06990 OPUNC10G14880 OPUNC02G22630 OPUNC12G13850 OPUNC10G07670 OPUNC04G11630 OPUNC03G11100 OPUNC07G00560
EPlOPUG00000003559 OPUNC01G03340 OPUNC01G27840 OPUNC01G22510 OPUNC04G07320 OPUNC11G01280 OPUNC09G08250 OPUNC02G00050 OPUNC12G01980 OPUNC07G03920 OPUNC02G05850 OPUNC02G03400 OPUNC02G12580 OPUNC02G02790 OPUNC02G05460 OPUNC12G01470 OPUNC02G11330 EPlOPUG00000005013 OPUNC01G43240 OPUNC03G01700 OPUNC12G08710 COQ6 OPUNC12G04630 OPUNC10G11910 OPUNC02G29280
OPUNC11G20060 OPUNC01G03850 OPUNC07G25470 OPUNC05G07690 OPUNC01G08360 OPUNC02G15510 OPUNC03G03370 OPUNC01G17750 OPUNC05G00660 OPUNC05G04880 EPlOPUG00000001499 OPUNC11G01060 OPUNC01G31690 OPUNC04G06530 EPlOPUG00000000131 OPUNC11G03880 OPUNC02G32970 OPUNC07G06530 OPUNC03G30690 OPUNC01G22640 EPlOPUG00000001864 OPUNC03G16360 OPUNC04G26930 EPlOPUG00000005036 OPUNC01G14640
OPUNC02G04520 OPUNC01G10600 OPUNC09G17230 OPUNC07G01800 OPUNC01G31340 OPUNC05G20220 OPUNC02G19700 OPUNC09G18380 OPUNC03G35640 OPUNC05G06320 OPUNC08G10090 OPUNC01G42070 OPUNC06G00250 OPUNC01G20370 OPUNC03G36910 OPUNC12G06730 OPUNC04G03960 OPUNC04G14050 OPUNC11G13890 OPUNC02G02320 OPUNC09G06400 OPUNC05G25610 EPlOPUG00000001620 OPUNC02G27350 OPUNC03G23570
OPUNC10G01590 OPUNC09G16620 OPUNC05G14860 OPUNC03G27230 OPUNC10G18330 OPUNC11G17530 OPUNC11G07820 OPUNC06G06080 OPUNC05G03090 OPUNC12G17200 OPUNC09G02510 OPUNC09G17950 OPUNC10G17710 EPlOPUG00000000907 OPUNC06G20710 OPUNC04G13400 OPUNC02G24130 OPUNC05G12160 OPUNC03G11780 OPUNC02G23880 OPUNC06G01050 OPUNC02G30850 OPUNC09G09220 OPUNC12G15080 OPUNC05G00540
OPUNC11G07000 OPUNC03G09140 EPlOPUG00000003744 OPUNC05G21060 OPUNC05G21080 OPUNC01G25580 OPUNC01G05730 OPUNC02G35500 OPUNC03G34360 OPUNC05G17060 OPUNC11G19830 OPUNC09G03380 OPUNC04G26260 OPUNC01G23760 EPlOPUG00000005062 OPUNC03G38170 OPUNC10G17830 OPUNC07G24800 EPlOPUG00000003558 OPUNC02G26040 OPUNC02G23960 OPUNC05G16500 OPUNC05G02480 EPlOPUG00000001888 OPUNC05G22820
OPUNC01G13740 OPUNC05G07670 OPUNC02G06450 OPUNC05G22180 OPUNC08G08740 OPUNC01G34450 OPUNC04G08200 OPUNC06G06430 OPUNC08G19160 EPlOPUG00000003358 OPUNC03G26120 OPUNC10G10690 OPUNC12G04820 OPUNC08G08960 OPUNC02G06940 OPUNC05G18380 OPUNC03G14440 OPUNC01G07360 OPUNC06G08400 OPUNC10G07320 OPUNC08G14740 OPUNC11G19300 OPUNC04G21850 OPUNC10G09920 OPUNC03G00490
OPUNC03G34080 OPUNC01G09860 OPUNC04G00910 OPUNC05G24150 OPUNC08G17950 OPUNC10G03990 OPUNC05G10600 OPUNC02G17140 OPUNC07G13100 OPUNC05G08480 OPUNC10G05450 OPUNC03G35930 OPUNC11G02240 OPUNC08G07450 OPUNC01G13220 EPlOPUG00000002229 OPUNC05G18910 OPUNC01G41130 OPUNC11G02860 OPUNC04G03810 OPUNC10G11010 OPUNC12G14440 OPUNC07G01120 OPUNC07G05530 OPUNC01G13950
OPUNC12G10730 OPUNC12G17370 OPUNC01G01420 EPlOPUG00000000900 OPUNC01G38810 EPlOPUG00000004761 OPUNC11G15780 OPUNC03G15330 OPUNC05G20460 OPUNC01G22040 OPUNC08G19950 OPUNC09G17660 OPUNC09G12620 OPUNC04G02430 OPUNC01G10610 OPUNC01G32940 OPUNC06G17960 OPUNC01G26380 OPUNC07G21860 EPlOPUG00000004029 OPUNC03G23600 OPUNC12G11350 OPUNC08G18080 OPUNC04G07260 OPUNC08G10410
OPUNC01G12920 OPUNC01G03860 OPUNC06G18780 OPUNC02G34100 OPUNC03G17570 OPUNC03G28030 OPUNC03G14920 OPUNC01G27930 OPUNC09G18720 OPUNC06G20790 OPUNC06G12450 OPUNC06G00020 OPUNC01G06290 EPlOPUG00000001666 OPUNC03G33010 OPUNC11G18510 EPlOPUG00000001747 OPUNC05G06550 OPUNC01G42220 OPUNC10G09650 EPlOPUG00000003643 OPUNC08G06190 OPUNC03G27940 OPUNC08G01410 OPUNC07G01870
OPUNC01G37690 EPlOPUG00000002190 OPUNC09G11000 OPUNC07G20810 OPUNC09G02100 OPUNC05G06690 OPUNC04G26080 OPUNC07G06780 OPUNC05G24780 EPlOPUG00000002706 OPUNC11G13980 OPUNC01G06370 OPUNC01G01260 OPUNC01G11380 OPUNC11G10460 OPUNC03G22610 MLO OPUNC01G43300 OPUNC10G04280 OPUNC09G04920 OPUNC06G09660 OPUNC06G13610 OPUNC04G02140 OPUNC01G11570 OPUNC04G04980
OPUNC08G00470 OPUNC09G01570 OPUNC04G08340 OPUNC10G01270 OPUNC08G06660 OPUNC05G16550 OPUNC08G05110 OPUNC04G13180 OPUNC01G31850 OPUNC01G20300 OPUNC06G10570 OPUNC02G01290 EPlOPUG00000003468 OPUNC02G27120 OPUNC09G14260 OPUNC11G14760 OPUNC08G03410 EPlOPUG00000000044 OPUNC06G05050 OPUNC04G23870 OPUNC03G12220 OPUNC02G01740 OPUNC08G17530 OPUNC02G28960 OPUNC06G16890
OPUNC04G20860 OPUNC12G11810 OPUNC12G01310 OPUNC05G11710 OPUNC06G05420 OPUNC01G17840 OPUNC01G22260 OPUNC11G06860 OPUNC03G08630 OPUNC01G38840 OPUNC04G07000 OPUNC11G05580 OPUNC01G11660 OPUNC08G05330 OPUNC05G03330 EPlOPUG00000002460 EPlOPUG00000004892 OPUNC03G14050 OPUNC01G02980 OPUNC07G24160 OPUNC03G00810 EPlOPUG00000003352 OPUNC02G17330 OPUNC11G18080 OPUNC02G00180
